1-deoxy-D-xylulose 5-phosphate biosynthesis in Acuticoccus sediminis

Class: Metabolic intermediate biosynthesis. Proteins placed by automatic annotation (unreviewed entries).

Sub-pathway: 1-deoxy-D-xylulose 5-phosphate from D-glyceraldehyde 3-phosphate and pyruvate
Step 1 of 1: 1-deoxy-D-xylulose-5-phosphate synthase (EC 2.2.1.7). Genes: dxs (DLJ53_20680, A0A8B2NPD2)
  D-glyceraldehyde 3-phosphate + pyruvate + H(+) = 1-deoxy-D-xylulose 5-phosphate + CO2 [RHEA:12605]
